A KEGG organism pathway
Organism: Jatropha curcas (Barbados nut) (Eukaryotes > Plants > Eudicots > Spurge family)
Derived from the reference map by orthology, which does not show that the pathway is active here.

[Reaction sequence 1]
1) 5-Phospho-alpha-D-ribose 1-diphosphate <=> 1-(5-Phospho-D-ribosyl)-ATP. 1-(5-Phospho-D-ribosyl)-ATP + Diphosphate <=> ATP + 5-Phospho-alpha-D-ribose 1-diphosphate (R01071, EC 2.4.2.17). Catalysed by ATP phosphoribosyltransferase: 105629639.
2) 1-(5-Phospho-D-ribosyl)-ATP => Phosphoribosyl-AMP. 1-(5-Phospho-D-ribosyl)-ATP + H2O <=> Phosphoribosyl-AMP + Diphosphate (R04035, EC 3.6.1.31). Catalysed by phosphoribosyl-AMP cyclohydrolase / phosphoribosyl-ATP pyrophosphohydrolase: AT-IE (105630229).
3) Phosphoribosyl-AMP => 5-(5-Phospho-D-ribosylaminoformimino)-1-(5-phosphoribosyl)-imidazole-4-carboxamide. Phosphoribosyl-AMP + H2O <=> 5-(5-Phospho-D-ribosylaminoformimino)-1-(5-phosphoribosyl)-imidazole-4-carboxamide (R04037, EC 3.5.4.19). Catalysed by phosphoribosyl-AMP cyclohydrolase / phosphoribosyl-ATP pyrophosphohydrolase: AT-IE.
4) 5-(5-Phospho-D-ribosylaminoformimino)-1-(5-phosphoribosyl)-imidazole-4-carboxamide <=> N-(5'-Phospho-D-1'-ribulosylformimino)-5-amino-1-(5''-phospho-D-ribosyl)-4-imidazolecarboxamide (R04640, EC 5.3.1.16). Catalysed by phosphoribosylformimino-5-aminoimidazole carboxamide ribotide isomerase: APG10 (105634685).
5) N-(5'-Phospho-D-1'-ribulosylformimino)-5-amino-1-(5''-phospho-D-ribosyl)-4-imidazolecarboxamide => D-erythro-1-(Imidazol-4-yl)glycerol 3-phosphate. N-(5'-Phospho-D-1'-ribulosylformimino)-5-amino-1-(5''-phospho-D-ribosyl)-4-imidazolecarboxamide + L-Glutamine <=> D-erythro-1-(Imidazol-4-yl)glycerol 3-phosphate + 1-(5'-Phosphoribosyl)-5-amino-4-imidazolecarboxamide + L-Glutamate (R04558, EC 4.3.2.10). Catalysed by imidazole glycerol-phosphate synthase: AT-HF (105632985).
6) D-erythro-1-(Imidazol-4-yl)glycerol 3-phosphate => 3-(Imidazol-4-yl)-2-oxopropyl phosphate. D-erythro-1-(Imidazol-4-yl)glycerol 3-phosphate <=> 3-(Imidazol-4-yl)-2-oxopropyl phosphate + H2O (R03457, EC 4.2.1.19). Catalysed by imidazoleglycerol-phosphate dehydratase: 105631985.
7) 3-(Imidazol-4-yl)-2-oxopropyl phosphate <=> L-Histidinol phosphate. L-Histidinol phosphate + 2-Oxoglutarate <=> 3-(Imidazol-4-yl)-2-oxopropyl phosphate + L-Glutamate (R03243, EC 2.6.1.9). Catalysed by histidinol-phosphate aminotransferase: HISN6B (105632137).
8) L-Histidinol phosphate => L-Histidinol. L-Histidinol phosphate + H2O <=> L-Histidinol + Orthophosphate (R03013, EC 3.1.3.15). Catalysed by inositol-phosphate phosphatase / L-galactose 1-phosphate phosphatase / histidinol-phosphatase: IMPL2 (105630124).
9) L-Histidinol => L-Histidinal. L-Histidinol + NAD+ <=> L-Histidinal + NADH + H+ (R03012, EC 1.1.1.23). Catalysed by histidinol dehydrogenase: HDH (105636840).
10) L-Histidinal => L-Histidine. L-Histidinal + H2O + NAD+ <=> L-Histidine + NADH + H+ (R01163, EC 1.1.1.23). Catalysed by histidinol dehydrogenase: HDH.

[Further reactions]
Imidazole-4-acetaldehyde => Imidazole-4-acetate. Imidazole-4-acetaldehyde + NAD+ + H2O <=> Imidazole-4-acetate + NADH + H+ (R04065, EC 1.2.1.3). Catalysed by aldehyde dehydrogenase (NAD+): ALDH3H1 (105638984), 105644569, 105648270, ALDH3F1 (105639063), 105640404; aldehyde dehydrogenase family 7 member A1: ALDH7B4 (105631377).
Carnosine => beta-Alanyl-N(pi)-methyl-L-histidine. S-Adenosyl-L-methionine + Carnosine <=> S-Adenosyl-L-homocysteine + beta-Alanyl-N(pi)-methyl-L-histidine (R02144, EC 2.1.1.22). Catalysed by carnosine N-methyltransferase: 105634437.

The pathway described above: Histidine metabolism - Jatropha curcas (Barbados nut)
KEGG pathway jcu00340
Class: Metabolism > Amino acid metabolism

[Modules complete in this genome]
Histidine biosynthesis, PRPP => histidine (M00026)
